# Predicted complex CARS2-TRMT61B
Organism: Homo sapiens
Complex Portal accession: CPX-16764

Components:
- TRMT61B (tRNA (adenine(58)-N(1))-methyltransferase, mitochondrial, UniProt Q9BVS5)
- CARS2 (Probable cysteine--tRNA ligase, mitochondrial, UniProt Q9HA77)

hu.MAP: huMAP3_04035.1
Evidence: machine learning method evidence used in automatic assertion (ECO:0008004)